Monobactam biosynthesis - Mucilaginibacter jinjuensis
KEGG pathway mjj00261
Organism: Mucilaginibacter jinjuensis (Prokaryotes > Bacteria > Bacteroidota > Mucilaginibacter)
Genes are placed on KEGG's reference pathway by orthology. The organism may not use every step.
Class: Metabolism > Biosynthesis of other secondary metabolites

Monobactams are beta-lactam antibiotics containing a monocyclic beta-lactam nucleus, which is structurally different from penicillin and cephalosporin core structures with another fused ring. This diagram shows biosynthesis of nocardicin A, a naturally occurring monobactam, via the pentapeptide formed by condensation of L-4-hydroxyphenylglycine (L-pHPG), L-arginine and L-serine. Other naturally occurring monobactams are also shown but the biosynthetic pathway is not yet fully characterized. Sulfazecin and other 3-aminomonobactamic acid derivatives are derived from serine or threonine, and tabtoxinine-beta-lactam is a phytotoxin. Aztreonam, a synthetic monobactam originally isolated as SQ 26,180 from Chromobacterium violaceum, is the first clinically used monobactam.

Reactions:
  L-Aspartate => 4-Phospho-L-aspartate. ATP + L-Aspartate <=> ADP + 4-Phospho-L-aspartate (R00480, EC 2.7.2.4). Catalysed by aspartate kinase: PQO05_13740, PQO05_15790, PQO05_16110; bifunctional aspartokinase / homoserine dehydrogenase 1: thrA (PQO05_25925).
  Sulfate => Adenylyl sulfate. ATP + Sulfate <=> Diphosphate + Adenylyl sulfate (R00529, EC 2.7.7.4). Catalysed by sulfate adenylyltransferase subunit 1: PQO05_11410; sulfate adenylyltransferase subunit 2: cysD (PQO05_11415).
  Pyruvate + L-Aspartate 4-semialdehyde => (2S,4S)-4-Hydroxy-2,3,4,5-tetrahydrodipicolinate. L-Aspartate 4-semialdehyde + Pyruvate <=> (2S,4S)-4-Hydroxy-2,3,4,5-tetrahydrodipicolinate + H2O (R10147, EC 4.3.3.7). Catalysed by 4-hydroxy-tetrahydrodipicolinate synthase: dapA (PQO05_21225).
  (2S,4S)-4-Hydroxy-2,3,4,5-tetrahydrodipicolinate => 2,3,4,5-Tetrahydrodipicolinate. 2,3,4,5-Tetrahydrodipicolinate + NAD+ + H2O <=> (2S,4S)-4-Hydroxy-2,3,4,5-tetrahydrodipicolinate + NADH + H+ (R04198, EC 1.17.1.8). Catalysed by 4-hydroxy-tetrahydrodipicolinate reductase: dapB (PQO05_22425).
  (2S,4S)-4-Hydroxy-2,3,4,5-tetrahydrodipicolinate => 2,3,4,5-Tetrahydrodipicolinate. 2,3,4,5-Tetrahydrodipicolinate + NADP+ + H2O <=> (2S,4S)-4-Hydroxy-2,3,4,5-tetrahydrodipicolinate + NADPH + H+ (R04199, EC 1.17.1.8). Catalysed by 4-hydroxy-tetrahydrodipicolinate reductase: dapB.

Other genes on the map:
  PQO05_23450: aspartate-semialdehyde dehydrogenase [K00133; EC 1.2.1.11]
